Organism: Camelina sativa
Source: PlantRegMap
Method: promoter motif matches that lie in conserved elements or pass the FunTFBS conservation filter

Targets with a functional binding site (FunTFBS) (35):
Csa13g018230 Csa09g053670 Csa06g031590 Csa19g021470 Csa11g011620 Csa09g070530 Csa17g071240 Csa02g074470 Csa09g041070 Csa10g040490 Csa18g039270 Csa10g039800 Csa06g012860 Csa11g011630 Csa04g043270 Csa01g024530 Csa04g063100 Csa15g019190 Csa01g017350 Csa05g014130 Csa09g069280 Csa10g014830 Csa04g063350 Csa01g005760 Csa20g021910
Csa05g004060 Csa18g008400 Csa09g086620 Csa12g022710 Csa04g019970 Csa05g004110 Csa11g044930 Csa11g094300 Csa14g051360 Csa06g051590

Regulon: Csa18g021350 targets
